Organism: Streptococcus merionis. Proteins placed by automatic annotation (unreviewed entries).

Sub-pathway: 5-phospho-alpha-D-ribose 1-diphosphate from D-ribose 5-phosphate (route I)
Step 1 of 1: ribose-phosphate diphosphokinase (EC 2.7.6.1). Genes: prs2 (SAMEA4412692_00811, A0A239ST97), prsA_2 (SAMEA4412692_01682, A0A239SWV0)
  D-ribose 5-phosphate + ATP = 5-phospho-alpha-D-ribose 1-diphosphate + AMP + H(+) [RHEA:15609]

Not placed at a step:
Member: phosphopentomutase (EC 5.4.2.7). Genes: deoB (SAMEA4412692_00780, A0A239SRB9)
  2-deoxy-alpha-D-ribose 1-phosphate = 2-deoxy-D-ribose 5-phosphate [RHEA:27658]
  alpha-D-ribose 1-phosphate = D-ribose 5-phosphate [RHEA:18793]

Pathway: 5-phospho-alpha-D-ribose 1-diphosphate biosynthesis (metabolic intermediate biosynthesis) in Streptococcus merionis.
